# NPDC1
Organism: Bos taurus

Receptors in cell-cell communication lists:
- PILRA: listed by ConnectomeDB2025; inferred from the human pair; PMID 22396535